Pathway: RNA polymerase - Enterobacter kobei ENHKU01
KEGG pathway eno03020
Organism: Enterobacter kobei ENHKU01 (Prokaryotes > Bacteria > Enterobacteria > Enterobacter)
Derived from the reference map by orthology, which does not show that the pathway is active here.
Only part of this genome's gene assignments is listed here.
Class: Genetic Information Processing > Transcription

Genes
ECENHK_20180: DNA-directed RNA polymerase subunit alpha [K03040; EC 2.7.7.6]
rpoB (ECENHK_01165): DNA-directed RNA polymerase subunit beta [K03043; EC 2.7.7.6]
ECENHK_01170: DNA-directed RNA polymerase subunit beta' [K03046; EC 2.7.7.6]
ECENHK_00640: DNA-directed RNA polymerase subunit omega [K03060; EC 2.7.7.6]
